Pathway: O-Antigen nucleotide sugar biosynthesis - Tetrapisispora phaffii
KEGG pathway tpf00541
Organism: Tetrapisispora phaffii (Eukaryotes > Fungi > Ascomycetes > Saccharomycetes)
Genes are placed on KEGG's reference pathway by orthology. The organism may not use every step.
Class: Metabolism > Glycan biosynthesis and metabolism

Reactions:
- D-Mannose 1-phosphate <=> GDP-mannose. GTP + D-Mannose 1-phosphate <=> Diphosphate + GDP-mannose (R00885, EC 2.7.7.13). Catalysed by mannose-1-phosphate guanylyltransferase: TPHA0B00890 (TPHA_0B00890), TPHA0B02325 (TPHA_0B02325).
- Ferricytochrome b5 => Ferrocytochrome b5. NADH + 2 Ferricytochrome b5 <=> NAD+ + 2 Ferrocytochrome b5 + H+ (R00100, EC 1.6.2.2). Catalysed by cytochrome-b5 reductase: TPHA0C01210 (TPHA_0C01210), TPHA0E02400 (TPHA_0E02400), TPHA0G00160 (TPHA_0G00160), TPHA0I00150 (TPHA_0I00150).
- D-Glucose 1-phosphate <=> UDP-glucose. UTP + D-Glucose 1-phosphate <=> Diphosphate + UDP-glucose (R00289, EC 2.7.7.9). Catalysed by UTP--glucose-1-phosphate uridylyltransferase: TPHA0C04270 (TPHA_0C04270).
- N-Acetyl-alpha-D-glucosamine 1-phosphate => UDP-N-acetyl-alpha-D-glucosamine. UTP + N-Acetyl-alpha-D-glucosamine 1-phosphate <=> Diphosphate + UDP-N-acetyl-alpha-D-glucosamine (R00416, EC 2.7.7.23). Catalysed by UDP-N-acetylglucosamine/UDP-N-acetylgalactosamine diphosphorylase: TPHA0C03700 (TPHA_0C03700).
